L-arabinose degradation via L-ribulose in Chitinophaga oryziterrae

Class: Carbohydrate degradation. Proteins placed by automatic annotation (unreviewed entries).

Sub-pathway: D-xylulose 5-phosphate from L-arabinose (bacterial route)
Step 1 of 3: L-arabinose isomerase (EC 5.3.1.4). Genes: araA (GO495_27765, A0A6N8JGP8)
  beta-L-arabinopyranose = L-ribulose [RHEA:14821]
Step 2 of 3: ribulokinase (EC 2.7.1.16). Genes: araB (GO495_27755, A0A6N8JIV6)
  L-ribulose + ATP = L-ribulose 5-phosphate + ADP + H(+) [RHEA:22072]
  D-ribulose + ATP = D-ribulose 5-phosphate + ADP + H(+) [RHEA:17601]
